AMP biosynthesis via de novo pathway in Cytobacillus solani

Class: Purine metabolism. Proteins placed by automatic annotation (unreviewed entries).

Sub-pathway: AMP from IMP
Step 1 of 2: adenylosuccinate synthase (EC 6.3.4.4). Genes: purA (AN957_26330, A0A0Q3VK72)
  IMP + L-aspartate + GTP = N(6)-(1,2-dicarboxyethyl)-AMP + GDP + phosphate + 2 H(+) [RHEA:15753]
Step 2 of 2: adenylosuccinate lyase (EC 4.3.2.2). Genes: AN957_03415 (A0A0Q3QJJ5)
  (2S)-2-[5-amino-1-(5-phospho-beta-D-ribosyl)imidazole-4-carboxamido]succinate = 5-amino-1-(5-phospho-beta-D-ribosyl)imidazole-4-carboxamide + fumarate [RHEA:23920]
  N(6)-(1,2-dicarboxyethyl)-AMP = fumarate + AMP [RHEA:16853]
